One subsystem of AGORA2 Anaerostipes caccae ERR171259, a genome-scale metabolic model of Anaerostipes caccae ERR171259, version 2.01: 10 reactions and 15 genes.

- D-Erythrose 4-phosphate + H2O + Phosphoenolpyruvate → 2-Dehydro-3-deoxy-D-arabino-heptonate 7-phosphate + phosphate in the cytosol. 3-deoxy-D-arabino-heptulosonate 7-phosphate synthetase (EC 4.1.2.15), encoded by unknown gene and ERR171259.contigs.RAST.CDS.1102 and ERR171259.contigs.RAST.CDS.2511.
- 2-Dehydro-3-deoxy-D-arabino-heptonate 7-phosphate → 3-Dehydroquinate + phosphate in the cytosol. 3-dehydroquinate synthase (EC 4.2.3.4), encoded by ERR171259.contigs.RAST.CDS.269.
- 3-Dehydroquinate → 3-Dehydroshikimate + H2O in the cytosol. 3-dehydroquinate dehydratase, irreversible (EC 4.2.1.10), encoded by ERR171259.contigs.RAST.CDS.1758 or ERR171259.contigs.RAST.CDS.1769.
- 3-Dehydroshikimate + H+ + NADPH ⇌ NADP+ + Shikimate in the cytosol. shikimate dehydrogenase (EC 1.1.1.25), encoded by ERR171259.contigs.RAST.CDS.1762 or ERR171259.contigs.RAST.CDS.1628 or ERR171259.contigs.RAST.CDS.1756.
- ATP + Shikimate → ADP + H+ + Shikimate 5-phosphate in the cytosol. shikimate kinase (EC 2.7.1.71), encoded by ERR171259.contigs.RAST.CDS.853 or ERR171259.contigs.RAST.CDS.1777.
- Phosphoenolpyruvate + Shikimate 5-phosphate ⇌ 5-O-(1-Carboxyvinyl)-3-phosphoshikimate + phosphate in the cytosol. 3-phosphoshikimate 1-carboxyvinyltransferase (EC 2.5.1.19), encoded by ERR171259.contigs.RAST.CDS.2727.
- 5-O-(1-Carboxyvinyl)-3-phosphoshikimate → chorismate + phosphate in the cytosol. chorismate synthase (EC 4.2.3.5), encoded by ERR171259.contigs.RAST.CDS.2528.
- L-Arogenate + Oxaloacetate ⇌ L-aspartate + Prephenate in the cytosol. L-arogenate:2-oxoglutarate aminotransferase (EC 2.6.1.57), encoded by ERR171259.contigs.RAST.CDS.3302.
- H+ + Prephenate → CO2 + H2O + keto-phenylpyruvate in the cytosol. prephenate dehydratase (EC 4.2.1.51), encoded by ERR171259.contigs.RAST.CDS.2411.
- 2-Oxoglutarate + L-phenylalanine ⇌ L-glutamate + keto-phenylpyruvate in the cytosol. Phenylalanine Transaminase (EC 2.6.1.1, 2.6.1.42, 2.6.1.5, 2.6.1.57, 2.6.1.58, 2.6.1.9), encoded by ERR171259.contigs.RAST.CDS.3302 or (unknown gene and ERR171259.contigs.RAST.CDS.3301).

Subsystem: Phenylalanine metabolism